A KEGG organism pathway
Organism: Mycoplasmopsis canis PG 14 (Prokaryotes > Bacteria > Mycoplasmatota > Mycoplasmopsis)
Genes are placed on KEGG's reference pathway by orthology. The organism may not use every step.

Reactions
  Enzyme N6-(dihydrolipoyl)lysine <=> Enzyme N6-(lipoyl)lysine. Enzyme N6-(dihydrolipoyl)lysine + NAD+ <=> Enzyme N6-(lipoyl)lysine + NADH + H+ (R07618, EC 1.8.1.4). Catalysed by dihydrolipoyl dehydrogenase: AXW82_01810.
  Acetyl phosphate <=> Acetate. ATP + Acetate <=> ADP + Acetyl phosphate (R00315, EC 2.7.2.1). Catalysed by acetate kinase: AXW82_02080.
  Phosphoenolpyruvate => Pyruvate. ATP + Pyruvate <=> ADP + Phosphoenolpyruvate (R00200, EC 2.7.1.40). Catalysed by pyruvate kinase: AXW82_03050.
  (R)-Lactate <=> Pyruvate. (R)-Lactate + NAD+ <=> Pyruvate + NADH + H+ (R00704, EC 1.1.1.28). Catalysed by D-lactate dehydrogenase: AXW82_01105.
  Phosphoenolpyruvate => Pyruvate. Nucleoside triphosphate + Pyruvate <=> NDP + Phosphoenolpyruvate (R02320, EC 2.7.1.40). Catalysed by pyruvate kinase: AXW82_03050.
  Acetaldehyde <=> Acetate. Acetaldehyde + NAD+ + H2O <=> Acetate + NADH + H+ (R00710, EC 1.2.1.3). Catalysed by aldehyde dehydrogenase (NAD+): AXW82_02405.

Name of this pathway: Pyruvate metabolism - Mycoplasmopsis canis PG 14
KEGG pathway mck00620
Class: Metabolism > Carbohydrate metabolism
